Methylglyoxal degradation in Gossypium barbadense

Class: Secondary metabolite metabolism. Proteins placed by automatic annotation (unreviewed entries).

Sub-pathway: (R)-lactate from methylglyoxal
Step 1 of 2: lactoylglutathione lyase (EC 4.4.1.5). Genes: ES319_A06G101100v1 (A0A2P5XSX5), ES319_D13G271400v1 (A0A5J5NRG3), ES319_D08G290200v1 (A0A5J5QLF6), ES319_D06G074700v1 (A0A5J5R0F1), ES319_D06G108400v1 (A0A5J5R0L9), ES319_D06G182900v1 (A0A5J5R380), ES319_D05G026300v1 (A0A5J5R7L2), ES319_D06G249400v1 (A0A5J5RDM4), ES319_D03G161700v1 (A0A5J5S5I1), ES319_D03G161600v1 (A0A5J5S9V0), ES319_D03G161800v1 (A0A5J5SCA2), ES319_A13G254800v1 (A0A5J5T739), ES319_A08G261700v1 (A0A5J5UX38), ES319_A06G071300v1 (A0A5J5VAV9), ES319_A06G161400v1 (A0A5J5VFA8), ES319_A05G027100v1 (A0A5J5VI40), ES319_A06G222100v1 (A0A5J5VJW3), ES319_A03G038300v1 (A0A5J5WAK3), ES319_A03G038400v1 (A0A5J5WAT5), ES319_A03G038200v1 (A0A5J5WB10)
  (R)-S-lactoylglutathione = methylglyoxal + glutathione [RHEA:19069]
